Pathway: Glyoxylate and dicarboxylate metabolism - Paramixta manurensis
KEGG pathway pmak00630
Organism: Paramixta manurensis (Prokaryotes > Bacteria > Enterobacteria > Paramixta)
Projected from a reference pathway through KEGG orthologs, so not all of it need apply to this organism.
Class: Metabolism > Carbohydrate metabolism

Glyoxylate cycle (module M00012, complete in this genome)
Step 1: Acetyl-CoA + Oxaloacetate <=> Citrate. Citrate + CoA <=> Acetyl-CoA + H2O + Oxaloacetate (R00351, EC 2.3.3.1). Catalysed by citrate synthase: PMPD1_1448.
Step 2: Citrate <=> cis-Aconitate. Citrate <=> cis-Aconitate + H2O (R01325, EC 4.2.1.3). Catalysed by aconitate hydratase 2 / 2-methylisocitrate dehydratase: PMPD1_0906; aconitate hydratase A / 2-methylisocitrate dehydratase: PMPD1_2335.
Step 3: cis-Aconitate <=> Isocitrate. Isocitrate <=> cis-Aconitate + H2O (R01900, EC 4.2.1.3). Catalysed by aconitate hydratase 2 / 2-methylisocitrate dehydratase: PMPD1_0906; aconitate hydratase A / 2-methylisocitrate dehydratase: PMPD1_2335.
Step 4: Isocitrate => Glyoxylate. Isocitrate <=> Succinate + Glyoxylate (R00479, EC 4.1.3.1). Catalysed by isocitrate/methylisocitrate lyase: PMPD1_4049.
Step 5: Acetyl-CoA + Glyoxylate <=> (S)-Malate. (S)-Malate + CoA <=> Acetyl-CoA + H2O + Glyoxylate (R00472, EC 2.3.3.9). Catalysed by malate synthase: PMPD1_4050.
Step 6: (S)-Malate <=> Oxaloacetate. (S)-Malate + NAD+ <=> Oxaloacetate + NADH + H+ (R00342, EC 1.1.1.37). Catalysed by malate dehydrogenase: PMPD1_0465.

Further reactions
  2-Phosphoglycolate => Glycolate. 2-Phosphoglycolate + H2O <=> Glycolate + Orthophosphate (R01334, EC 3.1.3.18). Catalysed by phosphoglycolate phosphatase: PMPD1_0330.
  Hydrogen peroxide => Oxygen. 2 Hydrogen peroxide <=> Oxygen + 2 H2O (R00009, EC 1.11.1.6). Catalysed by catalase: PMPD1_0688, PMPD1_2045, PMPD1_2977.
  Glycine => L-Serine. 5,10-Methylenetetrahydrofolate + Glycine + H2O <=> Tetrahydrofolate + L-Serine (R00945, EC 2.1.2.1). Catalysed by glycine hydroxymethyltransferase: PMPD1_3320.
  Hydroxypyruvate => D-Glycerate. D-Glycerate + NAD+ <=> Hydroxypyruvate + NADH + H+ (R01388, EC 1.1.1.81). Catalysed by glyoxylate/hydroxypyruvate/2-ketogluconate reductase: PMPD1_0037; glyoxylate/hydroxypyruvate reductase: PMPD1_1907.
  Hydroxypyruvate => D-Glycerate. D-Glycerate + NADP+ <=> Hydroxypyruvate + NADPH + H+ (R01392, EC 1.1.1.79, 1.1.1.81). Catalysed by glyoxylate/hydroxypyruvate/2-ketogluconate reductase: PMPD1_0037; glyoxylate/hydroxypyruvate reductase: PMPD1_1907.
  Glycine => Ammonia. Glycine + Tetrahydrofolate + NAD+ <=> 5,10-Methylenetetrahydrofolate + Ammonia + CO2 + NADH + H+ (R01221, EC 1.4.1.27). Catalysed by glycine cleavage system P protein (glycine dehydrogenase): PMPD1_3621; dihydrolipoyl dehydrogenase: PMPD1_0891; glycine cleavage system T protein (aminomethyltransferase): PMPD1_3623; glycine cleavage system H protein: PMPD1_3622.
  Formate <=> CO2. Formate + NAD+ <=> H+ + CO2 + NADH (R00519, EC 1.17.1.9). Catalysed by formate dehydrogenase major subunit: PMPD1_0102; formate dehydrogenase iron-sulfur subunit: PMPD1_0101; formate dehydrogenase subunit gamma: PMPD1_0100.
  Glycolate <=> Glyoxylate. Glycolate + NADP+ <=> Glyoxylate + NADPH + H+ (R00465, EC 1.1.1.79). Catalysed by glyoxylate/hydroxypyruvate/2-ketogluconate reductase: PMPD1_0037; glyoxylate/hydroxypyruvate reductase: PMPD1_1907.
  L-Glutamate => L-Glutamine. ATP + L-Glutamate + Ammonia <=> ADP + Orthophosphate + L-Glutamine (R00253, EC 6.3.1.2). Catalysed by glutamine synthetase: PMPD1_4196.
  D-Glycerate <=> 2-Hydroxy-3-oxopropanoate. D-Glycerate + NAD+ <=> 2-Hydroxy-3-oxopropanoate + NADH + H+ (R01745, EC 1.1.1.60). Catalysed by 2-hydroxy-3-oxopropionate reductase: PMPD1_1118.
  D-Glycerate <=> 2-Hydroxy-3-oxopropanoate. D-Glycerate + NADP+ <=> 2-Hydroxy-3-oxopropanoate + NADPH + H+ (R01747, EC 1.1.1.60). Catalysed by 2-hydroxy-3-oxopropionate reductase: PMPD1_1118.
  D-Glycerate => 2-Phospho-D-glycerate. D-Glycerate + ATP <=> 2-Phospho-D-glycerate + ADP (R08572, EC 2.7.1.165). Catalysed by glycerate 2-kinase: PMPD1_3547.
  Acetate => Acetyl-CoA. ATP + Acetate + CoA <=> AMP + Diphosphate + Acetyl-CoA (R00235, EC 6.2.1.1). Catalysed by acetyl-CoA synthetase: PMPD1_3981.
  4-Hydroxy-2-oxoglutarate <=> Pyruvate + Glyoxylate (R00470, EC 4.1.3.42). Catalysed by 2-dehydro-3-deoxyphosphogluconate aldolase / (4S)-4-hydroxy-2-oxoglutarate aldolase: PMPD1_0571, PMPD1_2534.
  N-Formylderivatives => Formate. N-Formyl-L-glutamate + H2O <=> Formate + L-Glutamate (R00525, EC 3.5.1.68). Catalysed by N-formylglutamate deformylase: PMPD1_1552.
  N-Formylderivatives => Formate. 10-Formyltetrahydrofolate + H2O <=> Formate + Tetrahydrofolate (R00944, EC 3.5.1.10). Catalysed by formyltetrahydrofolate deformylase: PMPD1_2379.

Modules complete in this genome
  Glyoxylate cycle (M00012)
  Glycine cleavage system (M00621)
